Cell cycle organisation > organellar DNA replication > type-Ia DNA topoisomerase
Vaccinium macrocarpon, MapMan bin assignment (PLAZA 5.0)

Identifier: 13.5.4
Parent bin: Cell cycle organisation > organellar DNA replication

Genes assigned to this bin (2):
- vmacro18846
- vmacro20064
